Pathway: Purine metabolism - Longicatena caecimuris
KEGG pathway lcg00230
Organism: Longicatena caecimuris (Prokaryotes > Bacteria > other Bacillota > Longicatena)
Genes are placed on KEGG's reference pathway by orthology. The organism may not use every step.
Class: Metabolism > Nucleotide metabolism

## Guanine ribonucleotide biosynthesis, IMP => GDP,GTP (module M00050, complete in this genome)
Step 1: IMP => Xanthosine 5'-phosphate. IMP + NAD+ + H2O <=> Xanthosine 5'-phosphate + NADH + H+ (R01130, EC 1.1.1.205). Catalysed by IMP dehydrogenase: L3BBH23_27310.
Step 2: Xanthosine 5'-phosphate => GMP. ATP + Xanthosine 5'-phosphate + Ammonia <=> AMP + Diphosphate + GMP (R01230, EC 6.3.5.2). Catalysed by GMP synthase (glutamine-hydrolysing): guaA (L3BBH23_08220), guaA2 (L3BBH23_21170). Alternatively: ATP + Xanthosine 5'-phosphate + L-Glutamine + H2O <=> AMP + Diphosphate + GMP + L-Glutamate (R01231, EC 6.3.5.2). Catalysed by GMP synthase (glutamine-hydrolysing): guaA, guaA2.
Step 3: GMP <=> GDP. ATP + GMP <=> ADP + GDP (R00332, EC 2.7.4.8). Catalysed by guanylate kinase: gmk (L3BBH23_17320).
Step 4: GDP <=> GTP. ATP + GDP <=> ADP + GTP (R00330, EC 2.7.4.6). Catalysed by nucleoside-diphosphate kinase: L3BBH23_23740.

## Adenine ribonucleotide biosynthesis, IMP => ADP,ATP (module M00049, complete in this genome)
Step 1: IMP => N6-(1,2-Dicarboxyethyl)-AMP. GTP + IMP + L-Aspartate <=> GDP + Orthophosphate + N6-(1,2-Dicarboxyethyl)-AMP (R01135, EC 6.3.4.4). Catalysed by adenylosuccinate synthase: purA (L3BBH23_14420).
Step 2: N6-(1,2-Dicarboxyethyl)-AMP => AMP. N6-(1,2-Dicarboxyethyl)-AMP <=> Fumarate + AMP (R01083, EC 4.3.2.2). Catalysed by adenylosuccinate lyase: L3BBH23_14450.
Step 3: AMP <=> ADP. ATP + AMP <=> 2 ADP (R00127, EC 2.7.4.3). Catalysed by adenylate kinase: adk (L3BBH23_03320).
Step 4: ADP <=> ATP. ATP + NDP <=> ADP + Nucleoside triphosphate (R00331, EC 2.7.4.6). Catalysed by nucleoside-diphosphate kinase: L3BBH23_23740.

## Deoxyribonucleotide biosynthesis, ADP/GDP/CDP/UDP => dATP/dGTP/dCTP/dUTP (module M00053, complete in this genome)
Step 1: ADP => dADP. dADP + Thioredoxin disulfide + H2O <=> Thioredoxin + ADP (R02017, EC 1.17.4.1). Catalysed by ribonucleoside-diphosphate reductase alpha chain: L3BBH23_22330; ribonucleoside-diphosphate reductase beta chain: nrdB (L3BBH23_22320).
Step 2: dADP <=> dATP. ATP + dADP <=> ADP + dATP (R01137, EC 2.7.4.6). Catalysed by nucleoside-diphosphate kinase: L3BBH23_23740.
Step 3: New starting compound: GDP => dGDP. dGDP + Thioredoxin disulfide + H2O <=> GDP + Thioredoxin (R02019, EC 1.17.4.1). Catalysed by ribonucleoside-diphosphate reductase alpha chain: L3BBH23_22330; ribonucleoside-diphosphate reductase beta chain: nrdB.
Step 4: dGDP <=> dGTP. ATP + dGDP <=> ADP + dGTP (R01857, EC 2.7.4.6). Catalysed by nucleoside-diphosphate kinase: L3BBH23_23740.
Step 5: New starting compound: CDP => dCDP. dCDP + Thioredoxin disulfide + H2O <=> Thioredoxin + CDP (R02024, EC 1.17.4.1). Catalysed by ribonucleoside-diphosphate reductase alpha chain: L3BBH23_22330; ribonucleoside-diphosphate reductase beta chain: nrdB.
Step 6: dCDP => dCTP. ATP + dCDP <=> ADP + dCTP (R02326, EC 2.7.4.6). Catalysed by nucleoside-diphosphate kinase: L3BBH23_23740.
Step 7: New starting compound: UDP => dUDP. dUDP + Thioredoxin disulfide + H2O <=> Thioredoxin + UDP (R02018, EC 1.17.4.1). Catalysed by ribonucleoside-diphosphate reductase alpha chain: L3BBH23_22330; ribonucleoside-diphosphate reductase beta chain: nrdB.
Step 8: dUDP => dUTP. ATP + dUDP <=> ADP + dUTP (R02331, EC 2.7.4.6). Catalysed by nucleoside-diphosphate kinase: L3BBH23_23740.

## De novo purine biosynthesis, PRPP + glutamine => IMP (module M00048, partly present)
Step 1: 5-Phospho-alpha-D-ribose 1-diphosphate + L-Glutamine => 5-Phosphoribosylamine. 5-Phosphoribosylamine + Diphosphate + L-Glutamate <=> L-Glutamine + 5-Phospho-alpha-D-ribose 1-diphosphate + H2O (R01072, EC 2.4.2.14). Catalysed by amidophosphoribosyltransferase: L3BBH23_21350.
Step 2: 5-Phosphoribosylamine => 5'-Phosphoribosylglycinamide. ATP + 5-Phosphoribosylamine + Glycine <=> ADP + Orthophosphate + 5'-Phosphoribosylglycinamide (R04144, EC 6.3.4.13). Catalysed by phosphoribosylamine---glycine ligase: purD (L3BBH23_02100).
Step 3: 5'-Phosphoribosylglycinamide => 5'-Phosphoribosyl-N-formylglycinamide. 10-Formyltetrahydrofolate + 5'-Phosphoribosylglycinamide <=> Tetrahydrofolate + 5'-Phosphoribosyl-N-formylglycinamide (R04325, EC 2.1.2.2). Catalysed by phosphoribosylglycinamide formyltransferase 1: purN (L3BBH23_28220).
Step 4: 5'-Phosphoribosyl-N-formylglycinamide => 2-(Formamido)-N1-(5'-phosphoribosyl)acetamidine. ATP + 5'-Phosphoribosyl-N-formylglycinamide + L-Glutamine + H2O <=> ADP + Orthophosphate + 2-(Formamido)-N1-(5'-phosphoribosyl)acetamidine + L-Glutamate (R04463, EC 6.3.5.3). Catalysed by phosphoribosylformylglycinamidine synthase: purQ_purL (L3BBH23_28240).
Step 5: 2-(Formamido)-N1-(5'-phosphoribosyl)acetamidine => Aminoimidazole ribotide. ATP + 2-(Formamido)-N1-(5'-phosphoribosyl)acetamidine <=> ADP + Orthophosphate + Aminoimidazole ribotide (R04208, EC 6.3.3.1). Catalysed by phosphoribosylformylglycinamidine cyclo-ligase: purM (L3BBH23_28230).
Step 6: Aminoimidazole ribotide => 5-Carboxyamino-1-(5-phospho-D-ribosyl)imidazole. Reaction R07404. No gene is listed for this step.
Step 7: 5-Carboxyamino-1-(5-phospho-D-ribosyl)imidazole <=> 1-(5-Phospho-D-ribosyl)-5-amino-4-imidazolecarboxylate (R07405, EC 5.4.99.18). Catalysed by 5-(carboxyamino)imidazole ribonucleotide mutase: purE (L3BBH23_28250).
Step 8: 1-(5-Phospho-D-ribosyl)-5-amino-4-imidazolecarboxylate <=> 1-(5'-Phosphoribosyl)-5-amino-4-(N-succinocarboxamide)-imidazole. ATP + 1-(5-Phospho-D-ribosyl)-5-amino-4-imidazolecarboxylate + L-Aspartate <=> ADP + Orthophosphate + 1-(5'-Phosphoribosyl)-5-amino-4-(N-succinocarboxamide)-imidazole (R04591, EC 6.3.2.6). Catalysed by phosphoribosylaminoimidazole-succinocarboxamide synthase: purC (L3BBH23_14460), L3BBH23_14470.
Step 9: 1-(5'-Phosphoribosyl)-5-amino-4-(N-succinocarboxamide)-imidazole <=> 1-(5'-Phosphoribosyl)-5-amino-4-imidazolecarboxamide. 1-(5'-Phosphoribosyl)-5-amino-4-(N-succinocarboxamide)-imidazole <=> Fumarate + 1-(5'-Phosphoribosyl)-5-amino-4-imidazolecarboxamide (R04559, EC 4.3.2.2). Catalysed by adenylosuccinate lyase: L3BBH23_14450.
Step 10: 1-(5'-Phosphoribosyl)-5-amino-4-imidazolecarboxamide => 1-(5'-Phosphoribosyl)-5-formamido-4-imidazolecarboxamide. 10-Formyltetrahydrofolate + 1-(5'-Phosphoribosyl)-5-amino-4-imidazolecarboxamide <=> Tetrahydrofolate + 1-(5'-Phosphoribosyl)-5-formamido-4-imidazolecarboxamide (R04560, EC 2.1.2.3). Catalysed by phosphoribosylaminoimidazolecarboxamide formyltransferase / IMP cyclohydrolase: L3BBH23_20020, purH (L3BBH23_28210).
Step 11: 1-(5'-Phosphoribosyl)-5-formamido-4-imidazolecarboxamide <=> IMP. IMP + H2O <=> 1-(5'-Phosphoribosyl)-5-formamido-4-imidazolecarboxamide (R01127, EC 3.5.4.10). Catalysed by phosphoribosylaminoimidazolecarboxamide formyltransferase / IMP cyclohydrolase: L3BBH23_20020, purH.

## Adenine ribonucleotide degradation, AMP => Urate (module M00958, partly present)
Step 1: AMP => IMP. Reaction R00181. No gene is listed for this step.
Step 2: IMP => Inosine. IMP + H2O <=> Inosine + Orthophosphate (R01126, EC 3.1.3.5). Catalysed by 5'-nucleotidase: L3BBH23_14260.
Step 3: From the substrate of step 1: AMP => Adenosine. AMP + H2O <=> Adenosine + Orthophosphate (R00183, EC 3.1.3.5). Catalysed by 5'-nucleotidase: L3BBH23_14260.
Step 4: Adenosine => Inosine. Adenosine + H2O <=> Inosine + Ammonia (R01560, EC 3.5.4.4). Catalysed by adenosine deaminase: L3BBH23_17800; purine-nucleoside/S-methyl-5'-thioadenosine phosphorylase / adenosine deaminase: ylmD (L3BBH23_10940).
Step 5: Inosine <=> Hypoxanthine. Inosine + Orthophosphate <=> Hypoxanthine + alpha-D-Ribose 1-phosphate (R01863, EC 2.4.2.1). Catalysed by purine-nucleoside phosphorylase: punA (L3BBH23_06660); purine-nucleoside phosphorylase: L3BBH23_22410; purine-nucleoside/S-methyl-5'-thioadenosine phosphorylase / adenosine deaminase: ylmD.
Step 6: Hypoxanthine => Xanthine. Reaction R01768 or R01769. No gene is listed for this step.
Step 7: Xanthine => Urate. Reaction R02103 or R02107. No gene is listed for this step.

## Guanine ribonucleotide degradation, GMP => Urate (module M00959, partly present)
Step 1: GMP => Guanosine. GMP + H2O <=> Guanosine + Orthophosphate (R01227, EC 3.1.3.5). Catalysed by 5'-nucleotidase: L3BBH23_14260.
Step 2: Guanosine <=> Guanine. Guanosine + Orthophosphate <=> Guanine + alpha-D-Ribose 1-phosphate (R02147, EC 2.4.2.1). Catalysed by purine-nucleoside phosphorylase: punA; purine-nucleoside phosphorylase: L3BBH23_22410; purine-nucleoside/S-methyl-5'-thioadenosine phosphorylase / adenosine deaminase: ylmD.
Step 3: Guanine => Xanthine. Reaction R01676. No gene is listed for this step.
Step 4: Xanthine => Urate. Reaction R02103 or R02107. No gene is listed for this step.

## Further reactions
- D-Ribose 5-phosphate => 5-Phospho-alpha-D-ribose 1-diphosphate. ATP + D-Ribose 5-phosphate <=> AMP + 5-Phospho-alpha-D-ribose 1-diphosphate (R01049, EC 2.7.6.1). Catalysed by ribose-phosphate pyrophosphokinase: prs (L3BBH23_28380).
- 1-(5'-Phosphoribosyl)-5-amino-4-imidazolecarboxamide <=> 5-Amino-4-imidazolecarboxyamide. 1-(5'-Phosphoribosyl)-5-amino-4-imidazolecarboxamide + Diphosphate <=> 5-Amino-4-imidazolecarboxyamide + 5-Phospho-alpha-D-ribose 1-diphosphate (R04378, EC 2.4.2.7). Catalysed by adenine phosphoribosyltransferase: apt (L3BBH23_15590).
- Hypoxanthine => IMP. IMP + Diphosphate <=> Hypoxanthine + 5-Phospho-alpha-D-ribose 1-diphosphate (R01132, EC 2.4.2.8). Catalysed by hypoxanthine phosphoribosyltransferase: hpt (L3BBH23_01000).
- Adenine <=> Deoxyadenosine. Deoxyadenosine + Orthophosphate <=> Adenine + 2-Deoxy-D-ribose 1-phosphate (R02557, EC 2.4.2.1). Catalysed by purine-nucleoside phosphorylase: punA; purine-nucleoside phosphorylase: L3BBH23_22410.
- dAMP <=> dADP. ATP + dAMP <=> ADP + dADP (R01547, EC 2.7.4.3). Catalysed by adenylate kinase: adk.
- dAMP <=> Deoxyadenosine. dAMP + H2O <=> Deoxyadenosine + Orthophosphate (R02088, EC 3.1.3.5). Catalysed by 5'-nucleotidase: L3BBH23_14260.
- Deoxyadenosine => Deoxyinosine. Deoxyadenosine + H2O <=> Deoxyinosine + Ammonia (R02556, EC 3.5.4.4). Catalysed by adenosine deaminase: L3BBH23_17800.
- Deoxyinosine <=> Hypoxanthine. Deoxyinosine + Orthophosphate <=> Hypoxanthine + 2-Deoxy-D-ribose 1-phosphate (R02748, EC 2.4.2.1). Catalysed by purine-nucleoside phosphorylase: punA; purine-nucleoside phosphorylase: L3BBH23_22410.
- AMP <=> Adenine. AMP + Diphosphate <=> Adenine + 5-Phospho-alpha-D-ribose 1-diphosphate (R00190, EC 2.4.2.7). Catalysed by adenine phosphoribosyltransferase: apt.
- Adenosine <=> Adenine. Adenosine + Orthophosphate <=> Adenine + alpha-D-Ribose 1-phosphate (R01561, EC 2.4.2.1). Catalysed by purine-nucleoside phosphorylase: punA; purine-nucleoside phosphorylase: L3BBH23_22410; purine-nucleoside/S-methyl-5'-thioadenosine phosphorylase / adenosine deaminase: ylmD.
- Xanthine => Xanthosine 5'-phosphate. Xanthosine 5'-phosphate + Diphosphate <=> Xanthine + 5-Phospho-alpha-D-ribose 1-diphosphate (R02142, EC 2.4.2.22, 2.4.2.8). Catalysed by hypoxanthine phosphoribosyltransferase: hpt; xanthine phosphoribosyltransferase: xpt1 (L3BBH23_12730).
- Xanthosine 5'-phosphate => Xanthosine. Xanthosine 5'-phosphate + H2O <=> Xanthosine + Orthophosphate (R02719, EC 3.1.3.5). Catalysed by 5'-nucleotidase: L3BBH23_14260.
- Xanthosine <=> Xanthine. Xanthosine + Orthophosphate <=> Xanthine + alpha-D-Ribose 1-phosphate (R02297, EC 2.4.2.1). Catalysed by purine-nucleoside phosphorylase: punA; purine-nucleoside phosphorylase: L3BBH23_22410.
- ATP => ADP. ATP + H2O <=> ADP + Orthophosphate (R00086, EC 3.6.1.15). Catalysed by nucleoside-triphosphatase: L3BBH23_10560.
- 3',5'-Cyclic AMP => AMP. 3',5'-Cyclic AMP + H2O <=> AMP (R00191, EC 3.1.4.53). Catalysed by 3',5'-cyclic-AMP phosphodiesterase: L3BBH23_20780.
- ATP => dATP. ATP + Formate <=> dATP + CO2 + H2O (R11634, EC 1.1.98.6). Catalysed by ribonucleoside-triphosphate reductase (formate): nrdD_1 (L3BBH23_09490), nrdD_2 (L3BBH23_26990).
- Guanine => GMP. GMP + Diphosphate <=> Guanine + 5-Phospho-alpha-D-ribose 1-diphosphate (R01229, EC 2.4.2.22, 2.4.2.8). Catalysed by hypoxanthine phosphoribosyltransferase: hpt; xanthine phosphoribosyltransferase: xpt1.
- dGMP <=> Deoxyguanosine. dGMP + H2O <=> Deoxyguanosine + Orthophosphate (R01968, EC 3.1.3.5). Catalysed by 5'-nucleotidase: L3BBH23_14260.
- dGMP <=> dGDP. ATP + dGMP <=> ADP + dGDP (R02090, EC 2.7.4.8). Catalysed by guanylate kinase: gmk.
- N6-Succino-2-amino-2'-deoxyadenylate => dZMP. N6-Succino-2-amino-2'-deoxyadenylate <=> dZMP + Fumarate (R12851, EC 4.3.2.2). Catalysed by adenylosuccinate lyase: L3BBH23_14450.
- dZMP => dZDP. dZMP + ATP <=> dZDP + ADP (R12852, EC 2.7.4.8). Catalysed by guanylate kinase: gmk.
- dZDP => dZTP. dZDP + ATP <=> dZTP + ADP (R12853, EC 2.7.4.6). Catalysed by nucleoside-diphosphate kinase: L3BBH23_23740.
- Deoxyguanosine <=> Guanine. Deoxyguanosine + Orthophosphate <=> Guanine + 2-Deoxy-D-ribose 1-phosphate (R01969, EC 2.4.2.1). Catalysed by purine-nucleoside phosphorylase: punA; purine-nucleoside phosphorylase: L3BBH23_22410.
- dGTP => Deoxyguanosine. dGTP + H2O <=> Deoxyguanosine + Triphosphate (R01856, EC 3.1.5.1). Catalysed by dGTPase: L3BBH23_22260.
- GTP => Guanosine 3'-diphosphate 5'-triphosphate. ATP + GTP <=> AMP + Guanosine 3'-diphosphate 5'-triphosphate (R00429, EC 2.7.6.5). Catalysed by GTP diphosphokinase / guanosine-3',5'-bis(diphosphate) 3'-diphosphatase: relA (L3BBH23_15580); GTP pyrophosphokinase: L3BBH23_04000.
- Guanosine 3',5'-bis(diphosphate) <=> GDP. Guanosine 3',5'-bis(diphosphate) + H2O <=> GDP + Diphosphate (R00336, EC 3.1.7.2). Catalysed by GTP diphosphokinase / guanosine-3',5'-bis(diphosphate) 3'-diphosphatase: relA.
- GTP => dGTP. GTP + Formate <=> dGTP + CO2 + H2O (R11633, EC 1.1.98.6). Catalysed by ribonucleoside-triphosphate reductase (formate): nrdD_1, nrdD_2.
- IDP <=> ITP. ATP + IDP <=> ADP + ITP (R00722, EC 2.7.4.6). Catalysed by nucleoside-diphosphate kinase: L3BBH23_23740.
- ADP-ribose => D-Ribose 5-phosphate. ADP-ribose + H2O <=> AMP + D-Ribose 5-phosphate (R01054, EC 3.6.1.13, 3.6.1.-). Catalysed by ADP-ribose diphosphatase: L3BBH23_15240.
- alpha-D-Ribose 1-phosphate <=> D-Ribose 5-phosphate (R01057, EC 5.4.2.2, 5.4.2.7). Catalysed by phosphoglucomutase: L3BBH23_02880; phosphopentomutase: deoB (L3BBH23_14400).
- dIDP <=> dITP. ATP + dIDP <=> ADP + dITP (R03530, EC 2.7.4.6). Catalysed by nucleoside-diphosphate kinase: L3BBH23_23740.
- 2',3'-Cyclic AMP => 3'-AMP. 2',3'-Cyclic AMP + H2O <=> 3'-AMP (R03537, EC 3.1.4.16). Catalysed by 2',3'-cyclic-nucleotide 2'-phosphodiesterase: ymdB (L3BBH23_15810).
- 2',3'-Cyclic GMP => Guanosine 3'-phosphate. 2',3'-Cyclic GMP + H2O <=> Guanosine 3'-phosphate (R05135, EC 3.1.4.16). Catalysed by 2',3'-cyclic-nucleotide 2'-phosphodiesterase: ymdB.

## Modules complete in this genome
- Adenine ribonucleotide biosynthesis, IMP => ADP,ATP (M00049)
- Guanine ribonucleotide biosynthesis, IMP => GDP,GTP (M00050)
- Deoxyribonucleotide biosynthesis, ADP/GDP/CDP/UDP => dATP/dGTP/dCTP/dUTP (M00053)
- PRPP biosynthesis, ribose-5P => PRPP (M00005)
